LPS O-antigen biosynthesis in Cognatilysobacter lacus

Class: Bacterial outer membrane biogenesis. Proteins placed by automatic annotation (unreviewed entries).

Member: dTDP-4-dehydrorhamnose reductase (EC 1.1.1.133). Genes: rfbD (FW784_09035, A0A5D8Z3S0), FW784_03310 (A0A5D8Z7N9)
  dTDP-beta-L-rhamnose + NADP(+) = dTDP-4-dehydro-beta-L-rhamnose + NADPH + H(+) [RHEA:21796]
